N-acetylmuramate degradation in Micromonospora haikouensis

Class: Amino-sugar metabolism. Proteins placed by automatic annotation (unreviewed entries).

Member: N-acetylmuramic acid 6-phosphate etherase (EC 4.2.1.126). Genes: murQ (TK50_20995, A0A0D0X263)
  N-acetyl-D-muramate 6-phosphate + H2O = N-acetyl-D-glucosamine 6-phosphate + (R)-lactate [RHEA:26410]
